A KEGG organism pathway
Organism: Legionella adelaidensis (Prokaryotes > Bacteria > other Gammaproteobacteria > Legionella)
Projected from a reference pathway through KEGG orthologs, so not all of it need apply to this organism.

[Reaction sequence 1]
Step 1: L-Glutamate => gamma-L-Glutamyl-L-cysteine. ATP + L-Glutamate + L-Cysteine <=> ADP + Orthophosphate + gamma-L-Glutamyl-L-cysteine (R00894, EC 6.3.2.2). Catalysed by glutamate---cysteine ligase: NCTC12735_00231; glutamate---cysteine ligase / carboxylate-amine ligase: ybdK_1 (NCTC12735_00949).
Step 2: gamma-L-Glutamyl-L-cysteine => Glutathione. ATP + gamma-L-Glutamyl-L-cysteine + Glycine <=> ADP + Orthophosphate + Glutathione (R00497, EC 6.3.2.3). Catalysed by glutathione synthase: gshB (NCTC12735_00230).

[Further reactions]
Glutathione => Glutathione disulfide. Hydrogen peroxide + 2 Glutathione <=> Glutathione disulfide + 2 H2O (R00274, EC 1.11.1.9). Catalysed by glutathione peroxidase: btuE (NCTC12735_01800).
Glutathione => Cys-Gly + L-Glutamate. Glutathione + H2O <=> Cys-Gly + L-Glutamate (R00494, EC 3.4.19.13). Catalysed by gamma-glutamyltranspeptidase / glutathione hydrolase: ggt (NCTC12735_01914).
Cys-Gly => Glycine + L-Cysteine. Cys-Gly + H2O <=> L-Cysteine + Glycine (R00899, EC 3.4.11.1, 3.4.11.2). Catalysed by leucyl aminopeptidase: pepB (NCTC12735_00381); aminopeptidase N: pepN_2 (NCTC12735_01598).
Glutathione + L-Amino acid => (5-L-Glutamyl)-L-amino acid + Cys-Gly. Glutathione + L-Amino acid <=> Cys-Gly + (5-L-Glutamyl)-L-amino acid (R01262, EC 2.3.2.2). Catalysed by gamma-glutamyltranspeptidase / glutathione hydrolase: ggt.
RX + Glutathione => R-S-Glutathione. RX + Glutathione <=> Halide + R-S-Glutathione (R03522, EC 2.5.1.18). Catalysed by glutathione S-transferase: gstB (NCTC12735_00548).
R-S-Glutathione => R-S-Cysteinylglycine + L-Glutamate. R-S-Glutathione + H2O <=> R-S-Cysteinylglycine + L-Glutamate (R03916, EC 2.3.2.2). Catalysed by gamma-glutamyltranspeptidase / glutathione hydrolase: ggt.
R-S-Cysteinylglycine => S-Substituted L-cysteine + Glycine. R-S-Cysteinylglycine + H2O <=> S-Substituted L-cysteine + Glycine (R04951, EC 3.4.11.1, 3.4.11.2). Catalysed by leucyl aminopeptidase: pepB; aminopeptidase N: pepN_2.
NADP+ => NADPH. Isocitrate + NADP+ <=> 2-Oxoglutarate + CO2 + NADPH + H+ (R00267, EC 1.1.1.42). Catalysed by isocitrate dehydrogenase: icd_1 (NCTC12735_01411).
Putrescine => Spermidine. S-Adenosylmethioninamine + Putrescine <=> 5'-Methylthioadenosine + Spermidine (R01920, EC 2.5.1.16). Catalysed by spermidine synthase: NCTC12735_01940.
Cadaverine => Aminopropylcadaverine. S-Adenosylmethioninamine + Cadaverine <=> 5'-Methylthioadenosine + Aminopropylcadaverine (R08359, EC 2.5.1.16). Catalysed by spermidine synthase: NCTC12735_01940.

This pathway is Glutathione metabolism - Legionella adelaidensis.
KEGG pathway ladl00480
Class: Metabolism > Metabolism of other amino acids

[Modules complete in this genome]
Glutathione biosynthesis, glutamate => glutathione (M00118)
